Organism: Candidatus Accumulibacter regalis. Proteins placed by automatic annotation (unreviewed entries).

Sub-pathway: AMP from ADP
Step 1 of 1: adenylate kinase (EC 2.7.4.3). Genes: adk (AW11_03873, A0A011Q529)
  AMP + ATP = 2 ADP [RHEA:12973]

Pathway: AMP biosynthesis via salvage pathway (purine metabolism) in Candidatus Accumulibacter regalis.
